Organism: Mycobacterium vicinigordonae. Proteins placed by automatic annotation (unreviewed entries).

Sub-pathway: CDP-diacylglycerol from sn-glycerol 3-phosphate
Step 1 of 3: glycerol-3-phosphate 1-O-acyltransferase (EC 2.3.1.15). Genes: plsB (H0P51_19245, A0A7D6IPQ6)
  sn-glycerol 3-phosphate + an acyl-CoA = a 1-acyl-sn-glycero-3-phosphate + CoA [RHEA:15325]
Step 3 of 3: phosphatidate cytidylyltransferase (EC 2.7.7.41). Genes: H0P51_10160 (A0A7D6E4V0)
  a 1,2-diacyl-sn-glycero-3-phosphate + CTP + H(+) = a CDP-1,2-diacyl-sn-glycerol + diphosphate [RHEA:16229]

Pathway: CDP-diacylglycerol biosynthesis (phospholipid metabolism) in Mycobacterium vicinigordonae.
